A KEGG organism pathway
Organism: Salegentibacter mishustinae (Prokaryotes > Bacteria > Bacteroidota > Salegentibacter)
Genes are placed on KEGG's reference pathway by orthology. The organism may not use every step.

[Interactions and regulation (reference wiring, genes placed by orthology)]
LDL76_10255 [MMAB] activates Cob(II)alamin by binding.
Cobamide coenzyme activates scpA/LDL76_15635 [MUT].
Cobamide coenzyme binds meaB.
meaB binds scpA/LDL76_15635 [MUT].

[Genes]
LDL76_10255: cob(I)yrinic acid a,c-diamide adenosyltransferase [K00798; EC 2.5.1.17]
meaB (LDL76_10205): methylmalonyl Co-A mutase-associated GTPase MeaB [K07588; EC 3.6.5.-]
LDL76_15635: methylmalonyl-CoA mutase subunit beta [K01847; EC 5.4.99.2]
scpA (LDL76_15640): methylmalonyl-CoA mutase [K01847; EC 5.4.99.2]
LDL76_08365: homocysteine S-methyltransferase family protein [K00548; EC 2.1.1.13]
LDL76_08370: dihydropteroate synthase [K00548; EC 2.1.1.13]

This pathway is Cobalamin transport and metabolism - Salegentibacter mishustinae.
KEGG pathway smis04980
Class: Organismal Systems > Digestive system
